Path2Models BMID000000140883: Inositol phosphate metabolism
Organism: Methanopyrus kandleri (strain AV19 / DSM 6324 / JCM 9639 / NBRC 100938)
4 reactions and 2 genes.
The model assigns no subsystems; reactions are grouped by the KEGG pathway of their KEGG reaction, so a group may be only a fragment of its pathway. Arrows are two-way because the pipeline did not curate directions.

1. D-glyceraldehyde-3-phosphate aldose-ketose-isomerase, EC 5.3.1.1
   glycerone phosphate <-> D-glyceraldehyde 3-phosphate  (intracellular)
   Genes: tpiA [MK1664]
   KEGG R01015

2. 1D-myo-Inositol 3-phosphate phosphohydrolase, EC 3.1.3.25
   H2O + 1D-myo-inositol 3-phosphate(2-) <-> myo-inositol + phosphate  (intracellular)
   Genes: MK_RS03945 [MK0741]
   KEGG R01187

3. 1D-myo-Inositol 4-phosphate phosphohydrolase, EC 3.1.3.25
   H2O + 1D-myo-inositol 4-phosphate(2-) <-> myo-inositol + phosphate  (intracellular)
   Genes: MK_RS03945 [MK0741]
   KEGG R01186

4. 1D-myo-Inositol 1-phosphate phosphohydrolase, EC 3.1.3.25
   H2O + 1D-myo-inositol 1-phosphate(2-) <-> myo-inositol + phosphate  (intracellular)
   Genes: MK_RS03945 [MK0741]
   KEGG R01185

Genes: tpiA, MK_RS03945